1,6-anhydro-N-acetylmuramate degradation in Methylobacterium durans

Class: Amino-sugar metabolism. Proteins placed by automatic annotation (unreviewed entries).

Member: anhydro-N-acetylmuramic acid kinase (EC 2.7.1.170). Genes: anmK (DK389_19055, A0A2U8WA74)
  1,6-anhydro-N-acetyl-beta-muramate + ATP + H2O = N-acetyl-D-muramate 6-phosphate + ADP + H(+) [RHEA:24952]
